EMBL GEMs Maribacter thermophilus HT7 2: Transport, Inner Membrane
Organism: Maribacter thermophilus HT7 2
84 reactions and 29 genes.
The model file names no subsystems; reactions are grouped by the subsystem or pathway that their identifiers have in BiGG, VMH, KEGG or MetaCyc, so a group may be only a fragment of its pathway.

1. H+/Isovalerate symport (periplasm) (3MBt2pp)
   H+ [periplasm] + 3-Methylbutanoic acid [periplasm] => H+ [cytosol] + 3-Methylbutanoic acid [cytosol]
   Genes: WP_047245831.1

2. Na+/Isovalerate symport (periplasm) (3MBt4pp)
   Sodium [periplasm] + 3-Methylbutanoic acid [periplasm] => Sodium [cytosol] + 3-Methylbutanoic acid [cytosol]
   Genes: WP_047245831.1

3. 4 hydroxyphenylacetate transport in via proton symport periplasm (4HOXPACt2pp)
   H+ [periplasm] + 4-Hydroxyphenylacetate [periplasm] => H+ [cytosol] + 4-Hydroxyphenylacetate [cytosol]
   Genes: WP_047245477.1

4. 5-Dehydro-D-gluconate transport via proton symport, reversible (periplasm) (5DGLCNt2rpp)
   5-Dehydro-D-gluconate [periplasm] + H+ [periplasm] <=> 5-Dehydro-D-gluconate [cytosol] + H+ [cytosol]
   Genes: WP_047247231.1

5. Acetate reversible transport via proton symport (periplasm) (ACt2rpp)
   Acetate [periplasm] + H+ [periplasm] <=> Acetate [cytosol] + H+ [cytosol]
   Genes: WP_047245831.1

6. Na+/Acetate symport (periplasm) (ACt4pp)
   Acetate [periplasm] + Sodium [periplasm] <=> Acetate [cytosol] + Sodium [cytosol]
   Genes: WP_047245831.1

7. L-arabinose transport via proton antiport (periplasm) (ARBt3ipp)
   L-Arabinose [cytosol] + H+ [periplasm] => H+ [cytosol] + L-Arabinose [periplasm]
   Genes: WP_047245561.1

8. Arsenite transporter via sodium antiport (periplasm) (ASO3t4pp)
   Arsenite [cytosol] + Sodium [periplasm] => Sodium [cytosol] + Arsenite [periplasm]
   Genes: WP_047245357.1

9. L-aspartate transport in via proton symport (periplasm) (ASPt2pp)
   L-Aspartate [periplasm] + H+ [periplasm] => L-Aspartate [cytosol] + H+ [cytosol]
   Genes: WP_047245215.1

10. Butanol transport via proton symport (periplasm) (BTOHt2rpp)
   H+ [periplasm] + Butanol [periplasm] <=> H+ [cytosol] + Butanol [cytosol]

11. Butyrate transport via proton symport, reversible (periplasm) (BUTt2rpp)
   Butyrate (n-C4:0) [periplasm] + H+ [periplasm] <=> Butyrate (n-C4:0) [cytosol] + H+ [cytosol]
   Genes: WP_047245831.1

12. Butyrate transport via sodium symport (periplasm) (BUTt4pp)
   Butyrate (n-C4:0) [periplasm] + Sodium [periplasm] => Butyrate (n-C4:0) [cytosol] + Sodium [cytosol]
   Genes: WP_047245831.1

13. Citrate transport via succinate antiport (periplasm) (CITt7pp)
   Succinate [cytosol] + Citrate [periplasm] => Citrate [cytosol] + Succinate [periplasm]
   Genes: WP_047247520.1

14. CO2 transporter via diffusion (periplasm) (CO2tpp)
   CO2 [periplasm] <=> CO2 [cytosol]
   Genes: none (spontaneous)

15. D-alanine transport in via proton symport (periplasm) (DALAt2pp)
   D-Alanine [periplasm] + H+ [periplasm] => D-Alanine [cytosol] + H+ [cytosol]

16. D-arabinose transport via proton antiport (periplasm) (DARBt3ipp)
   H+ [periplasm] + D Arabinose [cytosol] => H+ [cytosol] + D Arabinose [periplasm]
   Genes: WP_047244890.1 or WP_047245561.1

17. Ethanol reversible transport via diffusion (periplasm) (ETOHtrpp)
   Ethanol [periplasm] <=> Ethanol [cytosol]
   Genes: none (spontaneous)

18. Fatty-acid--CoA ligase (isobutanoate transport via vectoral Co-A coupling) (FACOAL40It2pp)
   ATP [cytosol] + CoA [cytosol] + H+ [periplasm] + Isobutyrate [periplasm] => AMP [cytosol] + H+ [cytosol] + Diphosphate [cytosol] + Isobutyryl-CoA [cytosol]

19. Enterochelin transport2 via ABC system periplasm (FEENTER2tpp)
   ATP [cytosol] + Enterochelin [cytosol] + H2O [cytosol] => ADP [cytosol] + H+ [cytosol] + Phosphate [cytosol] + Enterochelin [periplasm]
   Genes: WP_047245471.1

20. Ferulate transport via diffusion   periplasm (FERtpp)
   Ferulate [periplasm] <=> Ferulate [cytosol]

21. Sn-glycerol-3-phosphoglycerol transport via ABC system (periplasm) (G3PGabcpp)
   ATP [cytosol] + H2O [cytosol] + Glycerophosphoglycerol [periplasm] => ADP [cytosol] + Glycerophosphoglycerol [cytosol] + H+ [cytosol] + Phosphate [cytosol]

22. D-galactose transport in via proton symport (periplasm) (GALt2pp)
   D-Galactose [periplasm] + H+ [periplasm] => D-Galactose [cytosol] + H+ [cytosol]

23. D-galacturonate transport via proton symport, reversible (periplasm) (GALURt2rpp)
   D-Galacturonate [periplasm] + H+ [periplasm] <=> D-Galacturonate [cytosol] + H+ [cytosol]
   Genes: WP_047246655.1 or WP_047247816.1

24. D-gluconate transport via proton symport, reversible (periplasm) (GLCNt2rpp)
   D-Gluconate [periplasm] + H+ [periplasm] <=> D-Gluconate [cytosol] + H+ [cytosol]
   Genes: WP_047246976.1 or WP_047247231.1

25. D-glucuronate transport via proton symport, reversible (periplasm) (GLCURt2rpp)
   D-Glucuronate [periplasm] + H+ [periplasm] <=> D-Glucuronate [cytosol] + H+ [cytosol]
   Genes: WP_047246655.1 or WP_047247816.1

26. L-glutamate transport via proton symport, reversible (periplasm) (GLUt2rpp)
   L-Glutamate [periplasm] + H+ [periplasm] <=> L-Glutamate [cytosol] + H+ [cytosol]
   Genes: WP_047245215.1

27. Sn-Glycerol 3-phosphate transport via ABC system (periplasm) (GLYC3Pabcpp), EC 3.6.3.20
   ATP [cytosol] + H2O [cytosol] + Glycerol 3-phosphate [periplasm] => ADP [cytosol] + Glycerol 3-phosphate [cytosol] + H+ [cytosol] + Phosphate [cytosol]

28. Glycerol transport via channel (periplasm) (GLYCtpp)
   Glycerol [cytosol] <=> Glycerol [periplasm]
   Genes: none (spontaneous)

29. H2O transport via diffusion (periplasm) (H2Otpp)
   H2O [periplasm] <=> H2O [cytosol]
   Genes: WP_047246155.1 (can also be spontaneous)

30. L-idonate transport via proton symport, reversible (periplasm) (IDONt2rpp), EC 3.6.3
   H+ [periplasm] + L-Idonate [periplasm] <=> H+ [cytosol] + L-Idonate [cytosol]
   Genes: WP_047247231.1

31. L-isoleucine reversible transport via proton symport (periplasm) (ILEt2rpp)
   H+ [periplasm] + L-Isoleucine [periplasm] <=> H+ [cytosol] + L-Isoleucine [cytosol]
   Genes: WP_047246782.1

32. Na+/myo-inositol symporter (periplasm) (INOSTt4pp)
   Myo-Inositol [periplasm] + Sodium [periplasm] => Myo-Inositol [cytosol] + Sodium [cytosol]
   Genes: WP_047246569.1

33. KDO(2)-lipid IV A transport via ABC system (periplasm) (K2L4Aabcpp)
   ATP [cytosol] + H2O [cytosol] + KDO(2)-lipid IV(A) [cytosol] => ADP [cytosol] + H+ [cytosol] + Phosphate [cytosol] + KDO(2)-lipid IV(A) [periplasm]
   Genes: WP_047245071.1 or WP_047247224.1

34. L-alanyl-D-glutamate transport in via proton symport (periplasm) (LALADGLUtpp)
   L-alanine-D-glutamate [periplasm] + H+ [periplasm] => L-alanine-D-glutamate [cytosol] + H+ [cytosol]
   Genes: WP_047247294.1

35. Lactose transport via proton aniport (periplasm) (LCTSt3ipp)
   Lactose [cytosol] + H+ [periplasm] => H+ [cytosol] + Lactose [periplasm]
   Genes: WP_047245561.1

36. L-leucine reversible transport via proton symport (periplasm) (LEUt2rpp)
   H+ [periplasm] + L-Leucine [periplasm] <=> H+ [cytosol] + L-Leucine [cytosol]
   Genes: WP_047246782.1

37. L-lysine transport out via proton antiport (cytoplasm to periplasm) (LYSt3pp)
   L-Lysine [cytosol] + H+ [periplasm] => H+ [cytosol] + L-Lysine [periplasm]
   Genes: WP_047247882.1

38. L-Lyxose transport via proton symport (periplasm) (LYXt2pp)
   H+ [periplasm] + L-Lyxose [periplasm] => H+ [cytosol] + L-Lyxose [cytosol]
   Genes: WP_047244904.1

39. Methanol reversible transport via diffusion (periplasm) (MEOHtrpp)
   Methanol [periplasm] <=> Methanol [cytosol]
   Genes: none (spontaneous)

40. NMN permease (periplasm) (NMNPtpp)
   NMN [periplasm] => NMN [cytosol]
   Genes: WP_047248022.1

41. Oxalate:Formate antiporter (periplasm) (OXFOt4pp)
   Formate [cytosol] + Oxalate [periplasm] <=> Oxalate [cytosol] + Formate [periplasm]

42. Phosphatidate transport via ABC system (n-C12:0, periplasm) (PA120abcpp)
   ATP [cytosol] + H2O [cytosol] + 1,2-didodecanoyl-sn-glycerol 3-phosphate [cytosol] => ADP [cytosol] + H+ [cytosol] + Phosphate [cytosol] + 1,2-didodecanoyl-sn-glycerol 3-phosphate [periplasm]
   Genes: WP_047245071.1 or WP_047246086.1 or WP_047247224.1

43. Phosphatidate transport via ABC system (n-C14:0, periplasm) (PA140abcpp)
   ATP [cytosol] + H2O [cytosol] + 1,2-ditetradecanoyl-sn-glycerol 3-phosphate [cytosol] => ADP [cytosol] + H+ [cytosol] + Phosphate [cytosol] + 1,2-ditetradecanoyl-sn-glycerol 3-phosphate [periplasm]
   Genes: WP_047245071.1 or WP_047246086.1 or WP_047247224.1

44. Phosphatidate transport via ABC system (n-C14:1, periplasm) (PA141abcpp)
   ATP [cytosol] + H2O [cytosol] + 1,2-ditetradec-7-enoyl-sn-glycerol 3-phosphate [cytosol] => ADP [cytosol] + H+ [cytosol] + Phosphate [cytosol] + 1,2-ditetradec-7-enoyl-sn-glycerol 3-phosphate [periplasm]
   Genes: WP_047245071.1 or WP_047246086.1 or WP_047247224.1

45. Phosphatidate transport via ABC system (n-C16:0, periplasm) (PA160abcpp)
   ATP [cytosol] + H2O [cytosol] + 1,2-dihexadecanoyl-sn-glycerol 3-phosphate [cytosol] => ADP [cytosol] + H+ [cytosol] + Phosphate [cytosol] + 1,2-dihexadecanoyl-sn-glycerol 3-phosphate [periplasm]
   Genes: WP_047245071.1 or WP_047246086.1 or WP_047247224.1

46. Phosphatidate transport via ABC system (n-C16:1, periplasm) (PA161abcpp)
   ATP [cytosol] + H2O [cytosol] + 1,2-dihexadec-9-enoyl-sn-glycerol 3-phosphate [cytosol] => ADP [cytosol] + H+ [cytosol] + Phosphate [cytosol] + 1,2-dihexadec-9-enoyl-sn-glycerol 3-phosphate [periplasm]
   Genes: WP_047245071.1 or WP_047246086.1 or WP_047247224.1

47. Phosphatidate transport via ABC system (n-C18:0, periplasm) (PA180abcpp)
   ATP [cytosol] + H2O [cytosol] + 1,2-dioctadecanoyl-sn-glycerol 3-phosphate [cytosol] => ADP [cytosol] + H+ [cytosol] + Phosphate [cytosol] + 1,2-dioctadecanoyl-sn-glycerol 3-phosphate [periplasm]
   Genes: WP_047245071.1 or WP_047246086.1 or WP_047247224.1

48. Phosphatidate transport via ABC system (n-C18:1, periplasm) (PA181abcpp)
   ATP [cytosol] + H2O [cytosol] + 1,2-dioctadec-11-enoyl-sn-glycerol 3-phosphate [cytosol] => ADP [cytosol] + H+ [cytosol] + Phosphate [cytosol] + 1,2-dioctadec-11-enoyl-sn-glycerol 3-phosphate [periplasm]
   Genes: WP_047245071.1 or WP_047246086.1 or WP_047247224.1

49. Phosphatidylethanolamine transport via ABC system (n-C12:0, periplasm) (PE120abcpp)
   ATP [cytosol] + H2O [cytosol] + Phosphatidylethanolamine (didodecanoyl, n-C12:0) [cytosol] => ADP [cytosol] + H+ [cytosol] + Phosphate [cytosol] + Phosphatidylethanolamine (didodecanoyl, n-C12:0) [periplasm]
   Genes: WP_047245071.1 or WP_047246026.1 or WP_047246086.1 or WP_047247224.1

50. Phosphatidylethanolamine transport via ABC system (n-C14:0, periplasm) (PE140abcpp)
   ATP [cytosol] + H2O [cytosol] + Phosphatidylethanolamine (ditetradecanoyl, n-C14:0) [cytosol] => ADP [cytosol] + H+ [cytosol] + Phosphate [cytosol] + Phosphatidylethanolamine (ditetradecanoyl, n-C14:0) [periplasm]
   Genes: WP_047245071.1 or WP_047246086.1 or WP_047247224.1

51. Phosphatidylethanolamine transport via ABC system (n-C14:1, periplasm) (PE141abcpp)
   ATP [cytosol] + H2O [cytosol] + Phosphatidylethanolamine (ditetradec-7-enoyl, n-C14:1) [cytosol] => ADP [cytosol] + H+ [cytosol] + Phosphate [cytosol] + Phosphatidylethanolamine (ditetradec-7-enoyl, n-C14:1) [periplasm]
   Genes: WP_047245071.1 or WP_047246086.1 or WP_047247224.1

52. Phosphatidylethanolamine transport via ABC system (n-C16:0, periplasm) (PE160abcpp)
   ATP [cytosol] + H2O [cytosol] + Phosphatidylethanolamine (dihexadecanoyl, n-C16:0) [cytosol] => ADP [cytosol] + H+ [cytosol] + Phosphate [cytosol] + Phosphatidylethanolamine (dihexadecanoyl, n-C16:0) [periplasm]
   Genes: WP_047245071.1 or WP_047246026.1 or WP_047246086.1 or WP_047247224.1

53. Phosphatidylethanolamine transport via ABC system (n-C16:1, periplasm) (PE161abcpp)
   ATP [cytosol] + H2O [cytosol] + Phosphatidylethanolamine (dihexadec-9enoyl, n-C16:1) [cytosol] => ADP [cytosol] + H+ [cytosol] + Phosphate [cytosol] + Phosphatidylethanolamine (dihexadec-9enoyl, n-C16:1) [periplasm]
   Genes: WP_047245071.1 or WP_047246026.1 or WP_047246086.1 or WP_047247224.1

54. Phosphatidylethanolamine transport via ABC system (n-C18:0, periplasm) (PE180abcpp)
   ATP [cytosol] + H2O [cytosol] + Phosphatidylethanolamine (dioctadecanoyl, n-C18:0) [cytosol] => ADP [cytosol] + H+ [cytosol] + Phosphate [cytosol] + Phosphatidylethanolamine (dioctadecanoyl, n-C18:0) [periplasm]
   Genes: WP_047245071.1 or WP_047246026.1 or WP_047246086.1 or WP_047247224.1

55. Phosphatidylethanolamine transport via ABC system (n-C18:1, periplasm) (PE181abcpp)
   ATP [cytosol] + H2O [cytosol] + Phosphatidylethanolamine (dioctadec-11-enoyl, n-C18:1) [cytosol] => ADP [cytosol] + H+ [cytosol] + Phosphate [cytosol] + Phosphatidylethanolamine (dioctadec-11-enoyl, n-C18:1) [periplasm]
   Genes: WP_047245071.1 or WP_047246026.1 or WP_047246086.1 or WP_047247224.1

56. Phosphatidylglycerol transport via ABC system (n-C12:0, periplasm) (PG120abcpp)
   ATP [cytosol] + H2O [cytosol] + Phosphatidylglycerol (didodecanoyl, n-C12:0) [cytosol] => ADP [cytosol] + H+ [cytosol] + Phosphate [cytosol] + Phosphatidylglycerol (didodecanoyl, n-C12:0) [periplasm]
   Genes: WP_047245071.1 or WP_047246086.1 or WP_047247224.1

57. Phosphatidylglycerol transport via ABC system (n-C14:0, periplasm) (PG140abcpp)
   ATP [cytosol] + H2O [cytosol] + Phosphatidylglycerol (ditetradecanoyl, n-C14:0) [cytosol] => ADP [cytosol] + H+ [cytosol] + Phosphate [cytosol] + Phosphatidylglycerol (ditetradecanoyl, n-C14:0) [periplasm]
   Genes: WP_047245071.1 or WP_047246086.1 or WP_047247224.1

58. Phosphatidylglycerol transport via ABC system (n-C14:1, periplasm) (PG141abcpp)
   ATP [cytosol] + H2O [cytosol] + Phosphatidylglycerol (ditetradec-7-enoyl, n-C14:1) [cytosol] => ADP [cytosol] + H+ [cytosol] + Phosphate [cytosol] + Phosphatidylglycerol (ditetradec-7-enoyl, n-C14:1) [periplasm]
   Genes: WP_047245071.1 or WP_047246086.1 or WP_047247224.1

59. Phosphatidylglycerol transport via ABC system (n-C16:0, periplasm) (PG160abcpp)
   ATP [cytosol] + H2O [cytosol] + Phosphatidylglycerol (dihexadecanoyl, n-C16:0) [cytosol] => ADP [cytosol] + H+ [cytosol] + Phosphate [cytosol] + Phosphatidylglycerol (dihexadecanoyl, n-C16:0) [periplasm]
   Genes: WP_047245071.1 or WP_047246086.1 or WP_047247224.1

60. Phosphatidylglycerol transport via ABC system (n-C16:1, periplasm) (PG161abcpp)
   ATP [cytosol] + H2O [cytosol] + Phosphatidylglycerol (dihexadec-9-enoyl, n-C16:1) [cytosol] => ADP [cytosol] + H+ [cytosol] + Phosphate [cytosol] + Phosphatidylglycerol (dihexadec-9-enoyl, n-C16:1) [periplasm]
   Genes: WP_047245071.1 or WP_047246086.1 or WP_047247224.1

61. Phosphatidylglycerol transport via ABC system (n-C18:0, periplasm) (PG180abcpp)
   ATP [cytosol] + H2O [cytosol] + Phosphatidylglycerol (dioctadecanoyl, n-C18:0) [cytosol] => ADP [cytosol] + H+ [cytosol] + Phosphate [cytosol] + Phosphatidylglycerol (dioctadecanoyl, n-C18:0) [periplasm]
   Genes: WP_047245071.1 or WP_047246086.1 or WP_047247224.1

62. Phosphatidylglycerol transport via ABC system (n-C18:1, periplasm) (PG181abcpp)
   ATP [cytosol] + H2O [cytosol] + Phosphatidylglycerol (dioctadec-11-enoyl, n-C18:1) [cytosol] => ADP [cytosol] + H+ [cytosol] + Phosphate [cytosol] + Phosphatidylglycerol (dioctadec-11-enoyl, n-C18:1) [periplasm]
   Genes: WP_047245071.1 or WP_047246086.1 or WP_047247224.1

63. Phosphatidylglycerophosphate transport via ABC system (n-C12:0, periplasm) (PGP120abcpp)
   ATP [cytosol] + H2O [cytosol] + Phosphatidylglycerophosphate (didodecanoyl, n-C12:0) [cytosol] => ADP [cytosol] + H+ [cytosol] + Phosphate [cytosol] + Phosphatidylglycerophosphate (didodecanoyl, n-C12:0) [periplasm]
   Genes: WP_047245071.1 or WP_047246026.1 or WP_047246086.1 or WP_047247224.1

64. Phosphatidylglycerophosphate transport via ABC system (n-C14:0, periplasm) (PGP140abcpp)
   ATP [cytosol] + H2O [cytosol] + Phosphatidylglycerophosphate (ditetradecanoyl, n-C14:0) [cytosol] => ADP [cytosol] + H+ [cytosol] + Phosphate [cytosol] + Phosphatidylglycerophosphate (ditetradecanoyl, n-C14:0) [periplasm]
   Genes: WP_047245071.1 or WP_047246086.1 or WP_047247224.1

65. Phosphatidylglycerophosphate transport via ABC system (n-C16:0, periplasm) (PGP160abcpp)
   ATP [cytosol] + H2O [cytosol] + Phosphatidylglycerophosphate (dihexadecanoyl, n-C16:0) [cytosol] => ADP [cytosol] + H+ [cytosol] + Phosphate [cytosol] + Phosphatidylglycerophosphate (dihexadecanoyl, n-C16:0) [periplasm]
   Genes: WP_047245071.1 or WP_047246026.1 or WP_047246086.1 or WP_047247224.1

66. Phosphatidylglycerophosphate transport via ABC system (n-C16:1, periplasm) (PGP161abcpp)
   ATP [cytosol] + H2O [cytosol] + Phosphatidylglycerophosphate (dihexadec-9-enoyl, n-C16:1) [cytosol] => ADP [cytosol] + H+ [cytosol] + Phosphate [cytosol] + Phosphatidylglycerophosphate (dihexadec-9-enoyl, n-C16:1) [periplasm]
   Genes: WP_047245071.1 or WP_047246026.1 or WP_047246086.1 or WP_047247224.1

67. Phosphatidylglycerophosphate transport via ABC system (n-C18:0, periplasm) (PGP180abcpp)
   ATP [cytosol] + H2O [cytosol] + Phosphatidylglycerophosphate (dioctadecanoyl, n-C18:0) [cytosol] => ADP [cytosol] + H+ [cytosol] + Phosphate [cytosol] + Phosphatidylglycerophosphate (dioctadecanoyl, n-C18:0) [periplasm]
   Genes: WP_047245071.1 or WP_047246026.1 or WP_047246086.1 or WP_047247224.1

68. Phosphatidylglycerophosphate transport via ABC system (n-C18:1, periplasm) (PGP181abcpp)
   ATP [cytosol] + H2O [cytosol] + Phosphatidylglycerophosphate (dioctadec-11-enoyl, n-C18:1) [cytosol] => ADP [cytosol] + H+ [cytosol] + Phosphate [cytosol] + Phosphatidylglycerophosphate (dioctadec-11-enoyl, n-C18:1) [periplasm]
   Genes: WP_047245071.1 or WP_047246026.1 or WP_047246086.1 or WP_047247224.1

69. Protoheme transport via ABC system (periplasm) (PHEMEabcpp), EC 3.6.3.41
   ATP [cytosol] + H2O [cytosol] + Protoheme [cytosol] => ADP [cytosol] + H+ [cytosol] + Phosphate [cytosol] + Protoheme [periplasm]
   Genes: WP_047245918.1 and WP_047246023.1 and WP_047246108.1

70. Inorganic diphosphatase (one proton translocation) (periplasm) (PPA_1pp), EC 3.6.1.1
   H2O [cytosol] + Diphosphate [cytosol] => 2 Phosphate [cytosol] + H+ [periplasm]
   Genes: WP_047247589.1

71. H+/Propionate symporter (periplasm) (PPAt2pp)
   H+ [periplasm] + Propionate (n-C3:0) [periplasm] => H+ [cytosol] + Propionate (n-C3:0) [cytosol]
   Genes: WP_047245831.1

72. Na+/Propionate symporter (periplasm) (PPAt4pp)
   Sodium [periplasm] + Propionate (n-C3:0) [periplasm] => Sodium [cytosol] + Propionate (n-C3:0) [cytosol]
   Genes: WP_047245831.1

73. L-Prolinylglycine (Pro-Gly) transport via ABC system (periplasm) (PROGLYabcpp)
   ATP [cytosol] + H2O [cytosol] + L-Prolinylglycine [periplasm] => ADP [cytosol] + H+ [cytosol] + Phosphate [cytosol] + L-Prolinylglycine [cytosol]

74. Pyruvate reversible transport via proton symport (periplasm) (PYRt2rpp)
   H+ [periplasm] + Pyruvate [periplasm] <=> H+ [cytosol] + Pyruvate [cytosol]
   Genes: WP_047245831.1

75. Pyruvate transport via sodium symport (PYRt4pp)
   Sodium [periplasm] + Pyruvate [periplasm] => Sodium [cytosol] + Pyruvate [cytosol]
   Genes: WP_047245831.1

76. Salmochelin S4 transport via ABC system periplasm (SALCHS4abcpp)
   ATP [cytosol] + H2O [cytosol] + Salmochelin-S4 [cytosol] => ADP [cytosol] + H+ [cytosol] + Phosphate [cytosol] + Salmochelin-S4 [periplasm]
   Genes: WP_047245471.1

77. Taurine transport via ABC system (periplasm) (TAURabcpp), EC 3.6.3.36
   ATP [cytosol] + H2O [cytosol] + Taurine [periplasm] => ADP [cytosol] + H+ [cytosol] + Phosphate [cytosol] + Taurine [cytosol]

78. Uridine transport in via proton symport (periplasm) (URIt2pp)
   H+ [periplasm] + Uridine [periplasm] <=> H+ [cytosol] + Uridine [cytosol]

79. L-valine reversible transport via proton symport (periplasm) (VALt2rpp)
   H+ [periplasm] + L-Valine [periplasm] <=> H+ [cytosol] + L-Valine [cytosol]
   Genes: WP_047246782.1

80. D-xylose transport in via proton symport (periplasm) (XYLt2pp)
   H+ [periplasm] + D-Xylose [periplasm] => H+ [cytosol] + D-Xylose [cytosol]
   Genes: WP_047246204.1 or WP_047247013.1

81. Arsenate reversible transport via symport (periplasm) (ASO4rt2rpp)
   H+ [periplasm] + Arsenate [periplasm] <=> Arsenate [cytosol] + H+ [cytosol]

82. Arsenate transporter via sodium antiport (periplasm) (ASO4t4pp)
   Arsenate [cytosol] + Sodium [periplasm] => Sodium [cytosol] + Arsenate [periplasm]
   Genes: WP_047245357.1

83. Melibiose transport in via symport (periplasm) (MELIBt2pp)
   H+ [periplasm] + Melibiose [periplasm] => H+ [cytosol] + Melibiose [cytosol]

84. Melibiose transport in via antiport (periplasm) (MELIBt3ipp)
   Melibiose [cytosol] + H+ [periplasm] => H+ [cytosol] + Melibiose [periplasm]
   Genes: WP_047245561.1